Organism: Flavivirga eckloniae. Proteins placed by automatic annotation (unreviewed entries).

Sub-pathway: (S)-malate from fumarate
Step 1 of 1: fumarate hydratase (EC 4.2.1.2). Genes: fumC (C1H87_23230, A0A2K9PWN8)
  (S)-malate = fumarate + H2O [RHEA:12460]

Sub-pathway: isocitrate from oxaloacetate
Step 1 of 2: citrate synthase (unknown stereospecificity) (EC 2.3.3.16); citrate (Si)-synthase (EC 2.3.3.1). Genes: gltA (C1H87_17330, A0A2K9PTI8)
  oxaloacetate + acetyl-CoA + H2O = citrate + CoA + H(+) [RHEA:16845]
Step 2 of 2: aconitate hydratase (EC 4.2.1.3). Genes: C1H87_04770 (A0A2K9PLX1)
  citrate = D-threo-isocitrate [RHEA:10336]

Sub-pathway: succinate from succinyl-CoA (ligase route)
Step 1 of 1: succinate--CoA ligase (ADP-forming) (EC 6.2.1.5); succinate--CoA ligase (GDP-forming) (EC 6.2.1.4). Genes: sucD (C1H87_00580, A0A2K9PJT4), sucC (C1H87_20925, A0A2K9PVE3)
  succinate + ATP + CoA = succinyl-CoA + ADP + phosphate [RHEA:17661]
  GTP + succinate + CoA = succinyl-CoA + GDP + phosphate [RHEA:22120]

Pathway: tricarboxylic acid cycle (carbohydrate metabolism) in Flavivirga eckloniae.
